Glycosaminoglycan degradation - Drepanopeziza brunnea
KEGG pathway mbe00531
Organism: Drepanopeziza brunnea (Eukaryotes > Fungi > Ascomycetes > Leotiomycetes)
The steps and any description are KEGG's general ones. This genome's genes are matched to them by orthology.
Class: Metabolism > Glycan biosynthesis and metabolism

[Reactions]
* (Gal)1 (GlcNAc)2 (S)1 => (Gal)1 (GlcNAc)1 (S)1. G13074 + H2O <=> G01391 + N-Acetyl-D-glucosamine (R07809, EC 3.2.1.52). Catalysed by hexosaminidase: MBM_04741, MBM_09279.
* (Gal)1 (GlcNAc)2 (S)2 => (Gal)1 (GlcNAc)1 (S)1. G13073 + H2O <=> G01391 + N-Acetyl-D-glucosamine 6-sulfate (R07810, EC 3.2.1.52). Catalysed by hexosaminidase: MBM_04741, MBM_09279.
* (GlcA)1 (GlcNAc)2 <=> (GlcA)1 (GlcNAc)1. G00711 + H2O <=> G10008 + N-Acetyl-D-glucosamine (R10831, EC 3.2.1.52). Catalysed by beta-N-acetylhexosaminidase: MBM_05716.
